Organism: Lentzea waywayandensis. Proteins placed by automatic annotation (unreviewed entries).

Other members. Genes: efp (SAMN04488564_101506, A0A1I6CX08)

Pathway: polypeptide chain elongation (protein biosynthesis) in Lentzea waywayandensis.
